One subsystem of 1229621.4 (emmamglass/ProbioticsAndWomensHealth), a genome-scale metabolic model of Anaerostipes rhamnosivorans: 44 reactions.
The model file names no subsystems; reactions are grouped by the subsystem or pathway that their identifiers have in BiGG, VMH, KEGG or MetaCyc, so a group may be only a fragment of its pathway.

1. Fructose-6-phosphate transport via phosphate antiport
   D-fructose-6-phosphate [extracellular] + 2 Phosphate [extracellular] <-> 2 Phosphate [cytosol] + D-fructose-6-phosphate [cytosol]

2. D-Fructose 6-phosphate transport via proton symport
   H+ [extracellular] + D-fructose-6-phosphate [extracellular] <-> H+ [cytosol] + D-fructose-6-phosphate [cytosol]

3. Cotransport of L-histidine and H+
   2 H+ [extracellular] + 2 L-Histidine [extracellular] <-> 2 H+ [cytosol] + 2 L-Histidine [cytosol]

4. Nonpolar-Amino-Acid-Transporting Atpase, EC 3.6.3.22
   H2O [extracellular] + ATP [cytosol] + L-Tryptophan [extracellular] -> ADP [cytosol] + Phosphate [cytosol] + L-Tryptophan [cytosol] + H+ [cytosol]

5. Nitrite Transport In Via Proton Symport, Reversible
   Nitrite [extracellular] + H+ [extracellular] <-> H+ [cytosol] + Nitrite [cytosol]

6. Cotransport of L-leucine and H+
   2 L-Leucine [extracellular] + 2 H+ [extracellular] <-> 2 H+ [cytosol] + 2 L-Leucine [cytosol]

7. calcium efflux  via ABC system, EC 3.6.3.-, 3.6.3.8, 7.2.2.h
   H2O [extracellular] + ATP [cytosol] + Ca2+ [extracellular] <-> Ca2+ [cytosol] + ADP [cytosol] + Phosphate [cytosol] + H+ [cytosol]

8. Riboflavin permease
   Riboflavin [extracellular] <-> Riboflavin [cytosol]

9. Abc-Type Manganese Permease Complex, EC 3.6.3.35, 3.A.1.15.-, 7.2.2.c
   Mn2+ [extracellular] + H2O [extracellular] + ATP [cytosol] <-> Mn2+ [cytosol] + ADP [cytosol] + Phosphate [cytosol] + H+ [cytosol]

10. -
   L-Glutamate [extracellular] + L-Proline [extracellular] <-> L-Glutamate [cytosol] + L-Proline [cytosol]

11. Trans-Rxnavi-26458.Ce.Brachyexp.Adenosine_Adenosine
   Adenosine [extracellular] <-> Adenosine [cytosol]

12. Nicotinamide Transport
   Nicotinamide [extracellular] <-> Nicotinamide [cytosol]

13. Thiamine Transport Via Abc System, EC 7.6.2.p
   Thiamin [extracellular] + H2O [extracellular] + ATP [cytosol] -> ADP [cytosol] + Phosphate [cytosol] + H+ [cytosol] + Thiamin [cytosol]

14. Monosaccharide-Transporting Atpase, EC 3.6.3.17
   Thyminose [extracellular] + H2O [extracellular] + ATP [cytosol] -> ADP [cytosol] + Phosphate [cytosol] + H+ [cytosol] + Thyminose [cytosol]

15. Light_rxn_1
   2 NADPH [cytosol] + O2 [cytosol] + 14 H+ [cytosol] -> 2 H2O [extracellular] + 2 NADP [cytosol] + 12 H+ [extracellular]

16. Folate Transport (Plasma Membrane)
   Folate [extracellular] <-> Folate [cytosol]

17. nitrite Reductase (Menaquinole-8, periplasm)
   3 Menaquinol 8 [extracellular] + H+ [extracellular] + Nitrite [extracellular] -> 3 Menaquinone 8 [cytosol] + 2 H2O [cytosol] + NH3 [cytosol]

18. Trithionate Reductase
   Trithionate [extracellular] + Menaquinol 8 [extracellular] <-> Sulfite [cytosol] + H2S2O3 [cytosol] + Menaquinone 8 [cytosol]

19. sulfate transport exchange via proton symport
   Sulfite [extracellular] + H+ [extracellular] <-> H+ [cytosol] + Sulfite [cytosol]

20. Tetrathionate Reductase
   methymenaquinol 7 [extracellular] + Tetrathionate [extracellular] <-> methylmenaquinone 7 [cytosol] + 2 H2S2O3 [cytosol]

21. Sulfite Reductase (methylmenaquinone)
   Sulfite [extracellular] + 3 methymenaquinol 7 [extracellular] <-> 3 H2O [cytosol] + H2S [cytosol] + 3 methylmenaquinone 7 [cytosol]

22. deoxyuridine transport via diffusion (extracellular to periplasm)
   Deoxyuridine [extracellular] <-> Deoxyuridine [cytosol]

23. Nonpolar-Amino-Acid-Transporting Atpase, EC 3.6.3.22
   L-Valine [extracellular] + H2O [extracellular] + ATP [cytosol] -> ADP [cytosol] + Phosphate [cytosol] + H+ [cytosol] + L-Valine [cytosol]

24. inosine transport via diffusion (extracellular to periplasm)
   Inosine [extracellular] <-> Inosine [cytosol]

25. Cotransport of L-methionine and H+
   2 L-Methionine [extracellular] + 2 H+ [extracellular] <-> 2 L-Methionine [cytosol] + 2 H+ [cytosol]

26. Vitamin B6 Transport (Plasma Membrane)
   Pyridoxol [extracellular] <-> Pyridoxol [cytosol]

27. ATP phosphohydrolase (polar-amino-acid-importing), EC 3.6.3.21
   H2O [extracellular] + ATP [cytosol] + L-Tyrosine [extracellular] -> ADP [cytosol] + Phosphate [cytosol] + H+ [cytosol] + L-Tyrosine [cytosol]

28. Mg2+-Importing Atpase, EC 3.6.3.2, 7.2.2.m
   H2O [extracellular] + ATP [cytosol] + Mg [extracellular] -> ADP [cytosol] + Phosphate [cytosol] + H+ [cytosol] + Mg [cytosol]

29. sulfate transport via sodium symport
   Sulfate [extracellular] + 2 Na+ [extracellular] <-> Sulfate [cytosol] + 2 Na+ [cytosol]

30. Biotin ABC transporter
   BIOT [extracellular] + H2O [extracellular] + ATP [cytosol] -> ADP [cytosol] + Phosphate [cytosol] + H+ [cytosol] + BIOT [cytosol]

31. cobalt (Co+2) transport via diffusion (extracellular to periplasm)
   Co2+ [extracellular] <-> Co2+ [cytosol]

32. Cotransport of L-phenylalanine and H+
   2 L-Phenylalanine [extracellular] + 2 H+ [extracellular] <-> 2 L-Phenylalanine [cytosol] + 2 H+ [cytosol]

33. Chloride/Proton Antiport
   2 Cl- [extracellular] + H+ [extracellular] <-> H+ [cytosol] + 2 Cl- [cytosol]

34. D-Glucose Transport Via Pep:Pyr Pts
   D-Glucose [extracellular] + Phosphoenolpyruvate [cytosol] -> Pyruvate [cytosol] + D-glucose-6-phosphate [cytosol]

35. Cotransport of L-cysteine and H+
   2 H+ [extracellular] + 2 L-Cysteine [extracellular] <-> 2 H+ [cytosol] + 2 L-Cysteine [cytosol]

36. Aspartate:Na+ symporter
   L-Aspartate [extracellular] + Na+ [extracellular] <-> L-Aspartate [cytosol] + Na+ [cytosol]

37. L-Lysine Transport Out Via Proton Antiport Reversible
   L-Lysine [extracellular] + H+ [extracellular] <-> L-Lysine [cytosol] + H+ [cytosol]

38. Cotransport of L-glycine and H+
   2 Glycine [extracellular] + 2 H+ [extracellular] <-> 2 Glycine [cytosol] + 2 H+ [cytosol]

39. Cotransport of L-serine and H+
   2 L-Serine [extracellular] + 2 H+ [extracellular] <-> 2 L-Serine [cytosol] + 2 H+ [cytosol]

40. Cotransport of L-alanine and H+
   2 L-Alanine [extracellular] + 2 H+ [extracellular] <-> 2 L-Alanine [cytosol] + 2 H+ [cytosol]

41. sodium independent glutamine/arginine exchange
   L-Arginine [extracellular] + L-Glutamine [extracellular] <-> L-Arginine [cytosol] + L-Glutamine [cytosol]

42. Asparagine/Na+ symporter
   L-Asparagine [extracellular] + Na+ [extracellular] <-> L-Asparagine [cytosol] + Na+ [cytosol]

43. L-Isoleucine Transport In Via Sodium Symport
   L-Isoleucine [extracellular] + Na+ [extracellular] <-> L-Isoleucine [cytosol] + Na+ [cytosol]

44. L-threonine  via sodium symport (periplasm)
   L-Threonine [extracellular] + Na+ [extracellular] <-> L-Threonine [cytosol] + Na+ [cytosol]

Subsystem: Transport